Pathway: Biosynthesis of enediyne antibiotics - Ruania halotolerans
KEGG pathway rhal01059
Organism: Ruania halotolerans (Prokaryotes > Bacteria > Actinomycetota > Ruania)
The steps and any description are KEGG's general ones. This genome's genes are matched to them by orthology.
Class: Metabolism > Metabolism of terpenoids and polyketides

Enediyne natural products are potent antitumor antibiotics produced by a variety of Actinomycetes. Enediyne has a unique structure consisting of three building blocks: aromatic, sugar and enediyne core. The enediyne core contains two acetylenic groups conjugated to a double bond in a 9- or 10-membered ring, and it is synthesized by an iterative type I polyketide synthase and other tailoring proteins. The 10-membered enediyne such as calicheamicin also contains an allylic trisulfide group, which acts as a trigger for diradical formation. This diagram shows the biosynthesis of C-1027, maduropeptin, neocarzinostatin, kedarcidin and calicheamicin. Some aromatic moieties are synthesized via iterative type I polyketide synthases, and others are derived from chorismate and aromatic amino acids such as tyrosine and azatyrosine. Finally, the aromatic and sugar building blocks are attached to the enediyne core by acyltransferases, condensation enzymes and glucosyltransferases.

Genes
LQF10_07515: epoxide hydrolase 1 [K21159]
LQF10_10310: epoxide hydrolase [K21159]

Compounds on the reference map, across all species
L-Tyrosine; Malonyl-CoA; Chorismate; D-Mannose 1-phosphate; 6-Methylsalicylate; C-1027 Chromophore; Aromatized C-1027 chromophore; dTDP-4-dimethylamino-4,6-dideoxy-5-C-methyl-D-allose; 3,4-Dihydro-7-methoxy-2-methylene-3-oxo-2H-1,4-benzoxazine-5-carbonyl-CoA; (S)-3-Chloro-4,5-dihydroxy-beta-phenylalanyl-[pcp]; 3,4-Dihydro-7-methoxy-2-methylene-3-oxo-2H-1,4-benzoxazine-5-carboxylic acid; Calicheamicin gamma(1)I; Neocarzinostatin chromophore; 2-Amino-2-deoxyisochorismate; 3-(1-Carboxyvinyloxy)anthranilate; (S)-3-Chloro-beta-tyrosyl-[pcp]; 2-Hydroxy-7-methoxy-5-methyl-1-naphthoate; 2-Hydroxy-7-methoxy-5-methyl-1-naphthoyl-CoA; 2-Hydroxy-5-methyl-1-naphthoate; 2,7-Dihydroxy-5-methyl-1-naphthoate; Maduropeptin chromophore; Kedarcidin chromophore; 3,4-Dihydro-2-methylene-3-oxo-2H-1,4-benzoxazine-5-carboxylate; 3,4-Dihydro-7-hydroxy-2-methylene-3-oxo-2H-1,4-benzoxazine-5-carboxylate; (S)-beta-Tyrosine; (S)-beta-Tyrosyl-[pcp]; 3-(4-Hydroxyphenyl)-3-oxopropanoyl-[pcp]; 6-Methylsalicylyl-CoA; 3,6-Dimethylsalicylyl-CoA; NDP-D-mannose; NDP-4-oxo-6-deoxy-D-mannose; NDP-2,6-dideoxy-D-glycero-hex-2-enos-4-ulose; NDP-2-amino-4-oxo-2,6-dideoxy-D-galactose; NDP-2-amino-2,6-dideoxy-D-galactose; NDP-2-methylamino-2,6-dideoxy-D-galactose; 3,6,8-Trihydroxy-2-naphthoate; 3,6,7,8-Tetrahydroxy-2-naphthoate; 3-Hydroxy-6,7,8-trimethoxy-2-naphthoate; 3-Hydroxy-7,8-dimethoxy-6-isopropoxy-2-naphthoate; 3-Hydroxy-7,8-dimethoxy-6-isopropoxy-2-naphthoyl-CoA; Azatyrosine; (R)-2-Aza-beta-tyrosine; (R)-2-Aza-beta-tyrosyl-[pcp]; (R)-2-Aza-3-chloro-beta-tyrosyl-[pcp]; Calicheamicinone; Calicheamicin T0; 4-Deoxy-4-thio-alpha-D-digitoxosyl-calicheamicin T0; Calicheamicin PsAg; Calicheamicin alpha1(I); Calicheamicin alpha3(I); Orsellinate-[acp]; 2-Methoxyorsellinate-[acp]; 5-Iodo-2-methoxyorsellinate-[acp]; 3-Hydroxy-5-iodo-2-methoxyorsellinate-[acp]; 5-Iodo-2,3-dimethoxyorsellinate-[acp]; dTDP-4-hydroxyamino-4,6-dideoxy-alpha-D-glucose; dTDP-4-deoxy-4-thio-alpha-D-digitoxose; dTDP-3-O-methyl-beta-L-rhamnose; dTDP-4-ethylamino-3-O-methyl-2,4-dideoxy-L-threo-pentopyranose; 3-Hydroxyhexadeca-4,6,8,10,12,14-hexaenoyl-[acp]; 1,3,5,7,9,11,13-Pentadecaheptaene; 3-(2-Chloro-3-hydroxy-4-methoxyphenyl)-3-hydroxypropanoyl-[pcp]; dTDP-madurosamine

Related pathways
Phenylalanine, tyrosine and tryptophan biosynthesis; Pyruvate metabolism
